# Non-homologous end-joining - Chamaea fasciata (wrentit)
KEGG pathway cfai03450
Organism: Chamaea fasciata (wrentit) (Eukaryotes > Animals > Birds > Passeriformes)
The steps and any description are KEGG's general ones. This genome's genes are matched to them by orthology.
Only part of this genome's gene assignments is listed here.
Class: Genetic Information Processing > Replication and repair

[Genes]
DNTT (136293953): DNA nucleotidylexotransferase [K00977; EC 2.7.7.31]
POLL (136293900): DNA polymerase lambda [K03512; EC 2.7.7.7, 4.2.99.-]
FEN1 (136292119): flap endonuclease-1 [K04799; EC 3.1.-.-]
LIG4 (136285366): DNA ligase 4 [K10777; EC 6.5.1.1]
XRCC6 (136289630): ATP-dependent DNA helicase 2 subunit 1 [K10884]
